CO2 fixation into oxaloacetate (anaplerotic)

Organism: Helianthus annuus
Source: SunflowerCyc enzyme list, placed on PMN pathways by enzyme name (computationally predicted pathway/genome database)

Identifier: PWYQT-4429
Synonyms: CO2 fixation into oxaloacetic acid (anaplerotic)
Pathway class: CO2 Fixation
Evidence in the reference record: experimental
References: PMID 12913167

Summary (from the reference record of this pathway):
This anapleurotic pathway replenishes the intermediates of the TCA cycle II (plants and fungi). Whereas in the leaves of C4 and CAM plants, the phosphoenolpyruvate carboxylase catalyzes the primary fixation of atmospheric CO2, in most non-photosynthetic tissues and in the leaves of C3 plants, it is the major anapleurotic enzyme for the replenishement of intermediates of the TCA cycle via oxaloacetate. A number of genes have been identified in Arabidopsis thaliana that are predicted to encore phosphoenolpyruvate carboxylases [PMID 16283377]. However, to date, none of their gene products have been confirmed to catalyze the predicted activity.

Reactions in order:
1. CO2 + H2O <=> hydrogen carbonate + H+ (EC 4.2.1.1; RXN0-5224)
   enzyme: carbonic anhydrase, encoded by HanXRQChr04g0125031, HanXRQChr04g0125041, HanXRQChr04g0125021, HanXRQChr09g0272241, HanXRQChr09g0272221, HanXRQChr09g0246271, HanXRQChr09g0266151, HanXRQChr05g0133651, HanXRQChr05g0146661, HanXRQChr12g0383501, HanXRQChr01g0019241, HanXRQChr01g0019211, HanXRQChr01g0019201, HanXRQChr01g0019191, HanXRQChr01g0001011, HanXRQChr01g0019231, HanXRQChr17g0547901, HanXRQChr17g0569841, HanXRQChr06g0176751, HanXRQChr03g0071901, HanXRQChr15g0490101, HanXRQChr11g0346231, HanXRQChr11g0350541, HanXRQChr11g0350731, HanXRQChr11g0350551, HanXRQChr11g0350751, HanXRQChr11g0350581, HanXRQChr11g0350761
2. phosphoenolpyruvate + hydrogen carbonate => phosphate + oxaloacetate (EC 4.1.1.31; PEPCARBOX-RXN)
   enzyme: phosphoenolpyruvate carboxylase, encoded by HanXRQChr07g0190711, HanXRQChr05g0145101, HanXRQChr13g0388931, HanXRQChr14g0442731, HanXRQChr17g0560511, HanXRQChr17g0560501, HanXRQChr17g0568111, HanXRQChr06g0182061, HanXRQChr03g0079131, HanXRQChr15g0495261, HanXRQChr08g0214471, HanXRQChr10g0304891

Genes (40): HanXRQChr04g0125031, HanXRQChr04g0125041, HanXRQChr04g0125021, HanXRQChr09g0272241, HanXRQChr09g0272221, HanXRQChr09g0246271, HanXRQChr09g0266151, HanXRQChr05g0133651, HanXRQChr05g0146661, HanXRQChr12g0383501, HanXRQChr01g0019241, HanXRQChr01g0019211, HanXRQChr01g0019201, HanXRQChr01g0019191, HanXRQChr01g0001011, HanXRQChr01g0019231, HanXRQChr17g0547901, HanXRQChr17g0569841, HanXRQChr06g0176751, HanXRQChr03g0071901, HanXRQChr15g0490101, HanXRQChr11g0346231, HanXRQChr11g0350541, HanXRQChr11g0350731, HanXRQChr11g0350551, HanXRQChr11g0350751, HanXRQChr11g0350581, HanXRQChr11g0350761, HanXRQChr07g0190711, HanXRQChr05g0145101, HanXRQChr13g0388931, HanXRQChr14g0442731, HanXRQChr17g0560511, HanXRQChr17g0560501, HanXRQChr17g0568111, HanXRQChr06g0182061, HanXRQChr03g0079131, HanXRQChr15g0495261, HanXRQChr08g0214471, HanXRQChr10g0304891
